Organism: Stenotrophomonas panacihumi. Proteins placed by automatic annotation (unreviewed entries).

Sub-pathway: phenylpyruvate from prephenate
Step 1 of 1: prephenate dehydratase (EC 4.2.1.51); chorismate mutase (EC 5.4.99.5). Genes: ARC20_11690 (A0A0R0A968)
  prephenate + H(+) = 3-phenylpyruvate + CO2 + H2O [RHEA:21648]
  chorismate = prephenate [RHEA:13897]

Pathway: L-phenylalanine biosynthesis (amino-acid biosynthesis) in Stenotrophomonas panacihumi.
